Betaine biosynthesis via choline pathway in Microbulbifer rhizosphaerae

Class: Amine and polyamine biosynthesis. Proteins placed by automatic annotation (unreviewed entries).

Sub-pathway: betaine aldehyde from choline (cytochrome c reductase route)
Step 1 of 1: choline dehydrogenase (EC 1.1.99.1). Genes: FHS09_004371 (A0A7W4WG09)
  choline + A = betaine aldehyde + AH2 [RHEA:17433]
